Pathway: Acarbose and validamycin biosynthesis - Pseudomonas gorinensis
KEGG pathway psk00525
Organism: Pseudomonas gorinensis (Prokaryotes > Bacteria > other Gammaproteobacteria > Pseudomonas)
The steps and any description are KEGG's general ones. This genome's genes are matched to them by orthology.
Class: Metabolism > Biosynthesis of other secondary metabolites

Reactions
* D-Glucose 1-phosphate => dTDP-glucose. dTTP + D-Glucose 1-phosphate <=> Diphosphate + dTDP-glucose (R02328, EC 2.7.7.24). Catalysed by glucose-1-phosphate thymidylyltransferase: U771_01700.
* dTDP-glucose => dTDP-4-oxo-6-deoxy-D-glucose. dTDP-glucose <=> dTDP-4-oxo-6-deoxy-D-glucose + H2O (R06513, EC 4.2.1.46). Catalysed by dTDP-glucose 4,6-dehydratase: U771_01705.

Compounds on the reference map, across all species
D-Glucose 1-phosphate; dTDP-glucose; dTDP-4-amino-4,6-dideoxy-D-glucose; Acarbose; dTDP-4-oxo-6-deoxy-D-glucose; Validamycin A; 2-epi-5-epi-Valiolone; 2-epi-5-epi-Valiolone 7-phosphate; 5-epi-Valiolone 7-phosphate; 5-epi-Valiolone; 2-Keto-5-epi-valiolone; Valienone; Valienone 7-phosphate; Salbostatin; Cetoniacytone A; Validoxylamine A; alpha-D-Sedoheptulopyranose 7-phosphate; Acarbose 7IV-phosphate; 5-epi-Valiolol 7-phosphate; 1-epi-Valienol 7-phosphate; 1,7-Diphospho-1-epi-valienol; NDP-1-epi-valienol 7-phosphate; dTDP-acarviose-7-phosphate; 1-epi-Valienol 1-phosphate; NDP-1-epi-valienol; Salbostatin 6'-phosphate; Validamine 7-phosphate; Validone 7-phosphate; Validoxylamine A 7'-phosphate; 2-Amino-5-epi-valiolone; 2-Aminovalienone; Cetoniacytone B; Validamycin B; Valienol 1-phosphate; GDP-valienol; Valienol 7-phosphate

Related pathways
* Pentose phosphate pathway; Amino sugar and nucleotide sugar metabolism
